Phosphatidylserine biosynthesis in Drosophila grimshawi

Class: Phospholipid metabolism. Proteins placed by automatic annotation (unreviewed entries).

Member: L-serine-phosphatidylethanolamine phosphatidyltransferase (EC 2.7.8.29). Genes: Dgri\GH17010 (Dgri_GH17010, B4IYY4)
  a 1,2-diacyl-sn-glycero-3-phosphoethanolamine + L-serine = a 1,2-diacyl-sn-glycero-3-phospho-L-serine + ethanolamine [RHEA:27606]
